Cysteine and methionine metabolism - Streptomyces armeniacus
KEGG pathway sarm00270
Organism: Streptomyces armeniacus (Prokaryotes > Bacteria > Actinomycetota > Streptomyces)
Projected from a reference pathway through KEGG orthologs, so not all of it need apply to this organism.
Class: Metabolism > Amino acid metabolism

Cysteine biosynthesis, homocysteine + serine => cysteine (module M00338, complete in this genome)
1. L-Serine + L-Homocysteine => L-Cystathionine. L-Serine + L-Homocysteine <=> L-Cystathionine + H2O (R01290, EC 4.2.1.22). Catalysed by cystathionine beta-synthase: DVA86_24210.
2. L-Cystathionine <=> L-Cysteine. L-Cystathionine + H2O <=> L-Cysteine + Ammonia + 2-Oxobutanoate (R01001, EC 4.4.1.1). Catalysed by cystathionine gamma-lyase: DVA86_29810.

Methionine biosynthesis, aspartate => homoserine => methionine (module M00017, partly present)
1. L-Aspartate => 4-Phospho-L-aspartate. ATP + L-Aspartate <=> ADP + 4-Phospho-L-aspartate (R00480, EC 2.7.2.4). Catalysed by aspartate kinase: DVA86_31255.
2. 4-Phospho-L-aspartate => L-Aspartate 4-semialdehyde. L-Aspartate 4-semialdehyde + Orthophosphate + NADP+ <=> 4-Phospho-L-aspartate + NADPH + H+ (R02291, EC 1.2.1.11). Catalysed by aspartate-semialdehyde dehydrogenase: DVA86_31260, DVA86_34185.
3. L-Aspartate 4-semialdehyde <=> L-Homoserine. L-Homoserine + NAD+ <=> L-Aspartate 4-semialdehyde + NADH + H+ (R01773, EC 1.1.1.3). Catalysed by homoserine dehydrogenase: DVA86_20635. Alternatively: L-Homoserine + NADP+ <=> L-Aspartate 4-semialdehyde + NADPH + H+ (R01775, EC 1.1.1.3). Catalysed by homoserine dehydrogenase: DVA86_20635.
4. L-Homoserine <=> O-Succinyl-L-homoserine. Reaction R01777. No gene is listed for this step.
5. O-Succinyl-L-homoserine => L-Cystathionine. O-Succinyl-L-homoserine + L-Cysteine <=> L-Cystathionine + Succinate (R03260, EC 2.5.1.48). Catalysed by cystathionine gamma-synthase: DVA86_15275.
6. From the product of step 3: L-Homoserine => O-Phospho-L-homoserine. ATP + L-Homoserine <=> ADP + O-Phospho-L-homoserine (R01771, EC 2.7.1.39). Catalysed by homoserine kinase: DVA86_20645.
7. O-Phospho-L-homoserine => L-Cystathionine. Reaction R13363. No gene is listed for this step.
8. L-Cystathionine => L-Homocysteine. L-Cystathionine + H2O <=> L-Homocysteine + Ammonia + Pyruvate (R01286, EC 4.4.1.13). Catalysed by cysteine-S-conjugate beta-lyase: DVA86_20910.
9. L-Homocysteine => L-Methionine. 5-Methyltetrahydrofolate + L-Homocysteine <=> Tetrahydrofolate + L-Methionine (R00946, EC 2.1.1.13). Catalysed by 5-methyltetrahydrofolate--homocysteine methyltransferase: metH (DVA86_05695). Alternatively: 5-Methyltetrahydropteroyltri-L-glutamate + L-Homocysteine <=> Tetrahydropteroyltri-L-glutamate + L-Methionine (R04405, EC 2.1.1.14). Catalysed by 5-methyltetrahydropteroyltriglutamate--homocysteine methyltransferase: DVA86_34845.

Methionine degradation (module M00035, partly present)
1. L-Methionine => S-Adenosyl-L-methionine. Orthophosphate + Diphosphate + S-Adenosyl-L-methionine <=> ATP + L-Methionine + H2O (R00177, EC 2.5.1.6). Catalysed by S-adenosylmethionine synthetase: DVA86_06840.
2. S-Adenosyl-L-methionine => S-Adenosyl-L-homocysteine. Reaction R04858. No gene is listed for this step.
3. S-Adenosyl-L-homocysteine => L-Homocysteine. S-Adenosyl-L-homocysteine + H2O <=> Adenosine + L-Homocysteine (R00192, EC 3.13.2.1). Catalysed by adenosylhomocysteinase: DVA86_15665.
4. L-Serine + L-Homocysteine => L-Cystathionine. Reaction R01290 (DVA86_24210), as in step 1 of module M00338.

Further reactions
  S-Adenosylmethioninamine => 5'-Methylthioadenosine. S-Adenosylmethioninamine + Putrescine <=> 5'-Methylthioadenosine + Spermidine (R01920, EC 2.5.1.16). Catalysed by spermidine synthase: DVA86_03215.
  5'-Methylthioadenosine => S-Methyl-5-thio-D-ribose 1-phosphate. 5'-Methylthioadenosine + Orthophosphate <=> Adenine + S-Methyl-5-thio-D-ribose 1-phosphate (R01402, EC 2.4.2.28). Catalysed by 5'-methylthioadenosine phosphorylase: DVA86_23760; purine-nucleoside/S-methyl-5'-thioadenosine phosphorylase / adenosine deaminase: pgeF (DVA86_08330).
  S-Methyl-5-thio-D-ribose 1-phosphate <=> S-Methyl-5-thio-D-ribulose 1-phosphate (R04420, EC 5.3.1.23). Catalysed by methylthioribose-1-phosphate isomerase: mtnA (DVA86_30475).
  O-Acetyl-L-serine + Hydrogen sulfide => L-Cysteine. O-Acetyl-L-serine + Hydrogen sulfide <=> L-Cysteine + Acetate (R00897, EC 2.5.1.47). Catalysed by cysteine synthase: DVA86_04515.
  L-Methionine => Methanethiol. L-Methionine + H2O <=> Methanethiol + Ammonia + 2-Oxobutanoate (R00654, EC 4.4.1.11). Catalysed by methionine-gamma-lyase: DVA86_15030.
  5'-Methylthioadenosine => 5'-S-Methyl-5'-thioinosine. 5'-Methylthioadenosine + H2O <=> 5'-S-Methyl-5'-thioinosine + Ammonia (R09660, EC 3.5.4.31). Catalysed by 5-methylthioadenosine/S-adenosylhomocysteine deaminase: DVA86_16260.
  L-Homocysteine => L-Methionine. S-Methyl-L-methionine + L-Homocysteine <=> 2 L-Methionine (R11063, EC 2.1.1.10). Catalysed by homocysteine S-methyltransferase: DVA86_22310.
  S-Inosyl-L-homocysteine => S-Adenosyl-L-homocysteine. S-Adenosyl-L-homocysteine + H2O <=> S-Inosyl-L-homocysteine + Ammonia (R00193, EC 3.5.4.28). Catalysed by 5-methylthioadenosine/S-adenosylhomocysteine deaminase: DVA86_16260.
  O-Acetyl-L-homoserine => L-Homocysteine. O-Acetyl-L-homoserine + Thiosulfate + Thioredoxin + H+ <=> L-Homocysteine + Sulfite + Thioredoxin disulfide + Acetate (R02026). Catalysed by cystathionine gamma-synthase: DVA86_15275.
  O-Acetyl-L-homoserine => L-Cystathionine. O-Acetyl-L-homoserine + L-Cysteine <=> L-Cystathionine + Acetate (R03217, EC 2.5.1.48). Catalysed by cystathionine gamma-synthase: DVA86_15275.
  O-Succinyl-L-homoserine => 2-Oxobutanoate. O-Succinyl-L-homoserine + H2O <=> 2-Oxobutanoate + Succinate + Ammonia (R00999, EC 2.5.1.48). Catalysed by cystathionine gamma-synthase: DVA86_15275.
  2-Oxobutanoate <=> (S)-2-Aminobutanoate. (S)-2-Aminobutanoate + 2-Oxoglutarate <=> 2-Oxobutanoate + L-Glutamate (R10991, EC 2.6.1.42). Catalysed by branched-chain amino acid aminotransferase: DVA86_06480, DVA86_29280.
  O-Succinyl-L-homoserine => L-Homocysteine. O-Succinyl-L-homoserine + Hydrogen sulfide <=> L-Homocysteine + Succinate (R01288, EC 2.5.1.48). Catalysed by cystathionine gamma-synthase: DVA86_15275.
  L-Cysteine <=> Pyruvate. L-Cysteine + H2O <=> Hydrogen sulfide + Pyruvate + Ammonia (R00782, EC 4.4.1.1, 4.4.1.13). Catalysed by cystathionine gamma-lyase: DVA86_29810; cysteine-S-conjugate beta-lyase: DVA86_20910.
  3-Sulfino-L-alanine => 3-Sulfinylpyruvate. 3-Sulfino-L-alanine + 2-Oxoglutarate <=> 3-Sulfinylpyruvate + L-Glutamate (R02619, EC 2.6.1.1). Catalysed by aspartate aminotransferase: DVA86_05155.
  Mercaptopyruvate => Pyruvate. Mercaptopyruvate + Thioredoxin <=> Hydrogen sulfide + Pyruvate + Thioredoxin disulfide (R03105, EC 2.8.1.2). Catalysed by thiosulfate/3-mercaptopyruvate sulfurtransferase: DVA86_12875, DVA86_19435.
  L-Cysteine <=> Mercaptopyruvate. L-Cysteine + 2-Oxoglutarate <=> Mercaptopyruvate + Glutamate (R00896, EC 2.6.1.1). Catalysed by aspartate aminotransferase: DVA86_05155.
  L-Cysteate <=> 3-Sulfopyruvate. L-Cysteate + 2-Oxoglutarate <=> 3-Sulfopyruvate + L-Glutamate (R02433, EC 2.6.1.1). Catalysed by aspartate aminotransferase: DVA86_05155.
  L-Cystine => Thiocysteine. L-Cystine + H2O <=> Pyruvate + Ammonia + Thiocysteine (R02408, EC 4.4.1.1, 4.4.1.13). Catalysed by cystathionine gamma-lyase: DVA86_29810; cysteine-S-conjugate beta-lyase: DVA86_20910.
  L-Serine => Dehydroalanine. L-Serine <=> Dehydroalanine + H2O (R00590, EC 4.3.1.17). Catalysed by L-serine dehydratase: DVA86_27175.
  O-Phospho-L-serine <=> 3-Phosphonooxypyruvate. O-Phospho-L-serine + 2-Oxoglutarate <=> 3-Phosphonooxypyruvate + L-Glutamate (R04173, EC 2.6.1.52). Catalysed by phosphoserine aminotransferase: DVA86_06100.
  3-Phosphonooxypyruvate <=> 3-Phospho-D-glycerate. 3-Phospho-D-glycerate + NAD+ <=> 3-Phosphonooxypyruvate + NADH + H+ (R01513, EC 1.1.1.95). Catalysed by D-3-phosphoglycerate dehydrogenase / 2-oxoglutarate reductase: DVA86_16475, DVA86_18650.
  O-Phospho-L-serine => L-Cysteine. O-Phospho-L-serine + Hydrogen sulfide <=> L-Cysteine + Orthophosphate (R07274, EC 2.5.1.47). Catalysed by cysteine synthase: DVA86_04515.
  O-Phospho-L-serine => S-Sulfo-L-cysteine. O-Phospho-L-serine + Thiosulfate <=> S-Sulfo-L-cysteine + Orthophosphate (R12092, EC 2.8.5.1). Catalysed by S-sulfo-L-cysteine synthase (3-phospho-L-serine-dependent): DVA86_18890.
  1-Aminocyclopropane-1-carboxylate => 2-Oxobutanoate. 1-Aminocyclopropane-1-carboxylate + H2O <=> 2-Oxobutanoate + Ammonia (R00997, EC 3.5.99.7). Catalysed by 1-aminocyclopropane-1-carboxylate deaminase: DVA86_02565.
  (S)-3-Sulfolactate <=> 3-Sulfopyruvate. (S)-3-Sulfolactate + NAD+ <=> 3-Sulfopyruvate + NADH + H+ (R05693, EC 1.1.1.310). Catalysed by (S)-sulfolactate dehydrogenase: DVA86_02090.
  (2R)-3-Sulfolactate <=> 3-Sulfopyruvate. (2R)-3-Sulfolactate + NAD+ <=> 3-Sulfopyruvate + NADH + H+ (R07136, EC 1.1.1.37). Catalysed by malate dehydrogenase: DVA86_09970.
  (2R)-3-Sulfolactate <=> 3-Sulfopyruvate. (2R)-3-Sulfolactate + NADP+ <=> 3-Sulfopyruvate + NADPH + H+ (R07137, EC 1.1.1.338). Catalysed by (2R)-3-sulfolactate dehydrogenase (NADP+): DVA86_02085.
  (2R)-3-Sulfolactate => HSO3- + Pyruvate. (2R)-3-Sulfolactate <=> Pyruvate + HSO3- (R07633, EC 4.4.1.24). Catalysed by (2R)-sulfolactate sulfo-lyase subunit alpha: DVA86_02100; (2R)-sulfolactate sulfo-lyase subunit beta: DVA86_02095.

Modules complete in this genome
  Cysteine biosynthesis, homocysteine + serine => cysteine (M00338)
